S-adenosyl-L-methionine biosynthesis in Stutzerimonas kirkiae

Class: Amino-acid biosynthesis. Proteins placed by automatic annotation (unreviewed entries).

Sub-pathway: S-adenosyl-L-methionine from L-methionine
Step 1 of 1: methionine adenosyltransferase (EC 2.5.1.6). Genes: metK (DNJ96_17605, A0A4Q9QZ00)
  L-methionine + ATP + H2O = S-adenosyl-L-methionine + phosphate + diphosphate [RHEA:21080]
